Cucsa.232340 targets
Cucumis sativus, PlantRegMap

Method: promoter scan with the factor's binding motif, no further support

Genes with the motif in their promoter (513):
Cucsa.316920, Cucsa.378410, Cucsa.244460, Cucsa.213290, Cucsa.322770, Cucsa.002570, Cucsa.284480, Cucsa.283090, Cucsa.337630, Cucsa.172370, Cucsa.112320, Cucsa.274660, Cucsa.212820, Cucsa.166000, Cucsa.197320, Cucsa.082270, Cucsa.207540, Cucsa.133510, Cucsa.161180, Cucsa.349150, Cucsa.099380, Cucsa.370530, Cucsa.199320, Cucsa.091870, Cucsa.113090,
Cucsa.249410, Cucsa.059100, Cucsa.395350, Cucsa.049930, Cucsa.117350, Cucsa.084830, Cucsa.285640, Cucsa.332470, Cucsa.143260, Cucsa.374250, Cucsa.017790, Cucsa.027480, Cucsa.096240, Cucsa.088330, Cucsa.283490, Cucsa.370610, Cucsa.335500, Cucsa.101080, Cucsa.303730, Cucsa.204990, Cucsa.272180, Cucsa.101990, Cucsa.126500, Cucsa.198100, Cucsa.072600,
Cucsa.197120, Cucsa.057850, Cucsa.065420, Cucsa.136260, Cucsa.385500, Cucsa.360950, Cucsa.090760, Cucsa.271050, Cucsa.097440, Cucsa.281570, Cucsa.042580, Cucsa.087930, Cucsa.116830, Cucsa.104860, Cucsa.096360, Cucsa.104420, Cucsa.345920, Cucsa.192710, Cucsa.231960, Cucsa.113670, Cucsa.108550, Cucsa.127850, Cucsa.098490, Cucsa.341550, Cucsa.160600,
Cucsa.232210, Cucsa.393850, Cucsa.219880, Cucsa.167470, Cucsa.147810, Cucsa.379210, Cucsa.198360, Cucsa.192310, Cucsa.331950, Cucsa.100450, Cucsa.288580, Cucsa.085500, Cucsa.292550, Cucsa.102900, Cucsa.073010, Cucsa.383250, Cucsa.133090, Cucsa.004510, Cucsa.218060, Cucsa.282020, Cucsa.069380, Cucsa.175690, Cucsa.207530, Cucsa.364490, Cucsa.090960,
Cucsa.311290, Cucsa.166970, Cucsa.310590, Cucsa.245770, Cucsa.326100, Cucsa.307970, Cucsa.095470, Cucsa.310430, Cucsa.052810, Cucsa.392390, Cucsa.212800, Cucsa.150150, Cucsa.349800, Cucsa.284590, Cucsa.139470, Cucsa.067200, Cucsa.047480, Cucsa.272190, Cucsa.037120, Cucsa.351250, Cucsa.311700, Cucsa.111200, Cucsa.385930, Cucsa.205680, Cucsa.097430,
Cucsa.325790, Cucsa.258070, Cucsa.360740, Cucsa.165620, Cucsa.136630, Cucsa.162530, Cucsa.120940, Cucsa.378570, Cucsa.048530, Cucsa.179650, Cucsa.045570, Cucsa.043100, Cucsa.195710, Cucsa.024010, Cucsa.158790, Cucsa.311610, Cucsa.248830, Cucsa.106670, Cucsa.312380, Cucsa.242690, Cucsa.368400, Cucsa.062930, Cucsa.303630, Cucsa.124680, Cucsa.054270,
Cucsa.313900, Cucsa.372010, Cucsa.312170, Cucsa.312970, Cucsa.045730, Cucsa.254960, Cucsa.134860, Cucsa.360360, Cucsa.212880, Cucsa.365370, Cucsa.111730, Cucsa.363520, Cucsa.116430, Cucsa.031940, Cucsa.205320, Cucsa.007850, Cucsa.112930, Cucsa.301980, Cucsa.077010, Cucsa.103610, Cucsa.076420, Cucsa.059560, Cucsa.322280, Cucsa.196340, Cucsa.106630,
Cucsa.029520, Cucsa.316100, Cucsa.357360, Cucsa.018360, Cucsa.077060, Cucsa.095510, Cucsa.065880, Cucsa.193890, Cucsa.148630, Cucsa.066270, Cucsa.388530, Cucsa.016460, Cucsa.256860, Cucsa.395660, Cucsa.043800, Cucsa.117390, Cucsa.239400, Cucsa.253720, Cucsa.341840, Cucsa.307030, Cucsa.050070, Cucsa.066430, Cucsa.370500, Cucsa.271320, Cucsa.038540,
Cucsa.291680, Cucsa.167140, Cucsa.043300, Cucsa.217850, Cucsa.245730, Cucsa.157420, Cucsa.153220, Cucsa.133540, Cucsa.237570, Cucsa.036410, Cucsa.191610, Cucsa.207400, Cucsa.228100, Cucsa.102150, Cucsa.240720, Cucsa.202510, Cucsa.025320, Cucsa.101740, Cucsa.051190, Cucsa.136100, Cucsa.079760, Cucsa.094070, Cucsa.204830, Cucsa.116840, Cucsa.065780,
Cucsa.139130, Cucsa.142180, Cucsa.122050, Cucsa.178180, Cucsa.079920, Cucsa.045740, Cucsa.176800, Cucsa.271640, Cucsa.105230, Cucsa.263400, Cucsa.196330, Cucsa.252930, Cucsa.161520, Cucsa.175260, Cucsa.363150, Cucsa.105330, Cucsa.271240, Cucsa.308060, Cucsa.122930, Cucsa.378720, Cucsa.115560, Cucsa.187460, Cucsa.164610, Cucsa.012740, Cucsa.137430,
Cucsa.255810, Cucsa.341280, Cucsa.356570, Cucsa.232500, Cucsa.062020, Cucsa.044570, Cucsa.134810, Cucsa.078760, Cucsa.284610, Cucsa.135490, Cucsa.157170, Cucsa.273440, Cucsa.272020, Cucsa.235820, Cucsa.248470, Cucsa.219490, Cucsa.083960, Cucsa.090000, Cucsa.205590, Cucsa.031210, Cucsa.312570, Cucsa.136270, Cucsa.160990, Cucsa.258000, Cucsa.356010,
Cucsa.103200, Cucsa.312390, Cucsa.383760, Cucsa.113470, Cucsa.378800, Cucsa.118530, Cucsa.176320, Cucsa.312370, Cucsa.212410, Cucsa.166010, Cucsa.093760, Cucsa.114680, Cucsa.386660, Cucsa.125460, Cucsa.096390, Cucsa.058950, Cucsa.126860, Cucsa.001400, Cucsa.194380, Cucsa.123550, Cucsa.232180, Cucsa.350830, Cucsa.099520, Cucsa.278980, Cucsa.254160,
Cucsa.313930, Cucsa.102560, Cucsa.047440, Cucsa.076080, Cucsa.241220, Cucsa.184740, Cucsa.175880, Cucsa.328050, Cucsa.258740, Cucsa.280220, Cucsa.162970, Cucsa.136060, Cucsa.175290, Cucsa.178980, Cucsa.162200, Cucsa.310460, Cucsa.212940, Cucsa.213110, Cucsa.395850, Cucsa.339390, Cucsa.104970, Cucsa.338130, Cucsa.048620, Cucsa.337000, Cucsa.056100,
Cucsa.212500, Cucsa.178310, Cucsa.184270, Cucsa.097880, Cucsa.124180, Cucsa.251340, Cucsa.103550, Cucsa.077500, Cucsa.129570, Cucsa.117130, Cucsa.205140, Cucsa.033700, Cucsa.176070, Cucsa.034660, Cucsa.285620, Cucsa.044660, Cucsa.264770, Cucsa.383630, Cucsa.327820, Cucsa.067880, Cucsa.256550, Cucsa.023240, Cucsa.184970, Cucsa.241880, Cucsa.136020,
Cucsa.327650, Cucsa.099400, Cucsa.251290, Cucsa.047530, Cucsa.116970, Cucsa.119810, Cucsa.360350, Cucsa.256180, Cucsa.366480, Cucsa.041630, Cucsa.257000, Cucsa.340610, Cucsa.246940, Cucsa.122100, Cucsa.047650, Cucsa.125330, Cucsa.278960, Cucsa.142680, Cucsa.300080, Cucsa.102890, Cucsa.098810, Cucsa.102430, Cucsa.306500, Cucsa.015950, Cucsa.310540,
Cucsa.303050, Cucsa.078270, Cucsa.388700, Cucsa.103620, Cucsa.081170, Cucsa.285830, Cucsa.142930, Cucsa.094860, Cucsa.252430, Cucsa.136560, Cucsa.122030, Cucsa.239880, Cucsa.316910, Cucsa.193420, Cucsa.112140, Cucsa.073030, Cucsa.078110, Cucsa.162520, Cucsa.105680, Cucsa.317340, Cucsa.117960, Cucsa.258090, Cucsa.135360, Cucsa.176820, Cucsa.011390,
Cucsa.108710, Cucsa.393840, Cucsa.342140, Cucsa.143770, Cucsa.383740, Cucsa.074600, Cucsa.343040, Cucsa.101500, Cucsa.360310, Cucsa.343110, Cucsa.165170, Cucsa.260150, Cucsa.286720, Cucsa.107940, Cucsa.349520, Cucsa.169270, Cucsa.194390, Cucsa.121420, Cucsa.105960, Cucsa.174760, Cucsa.093400, Cucsa.234120, Cucsa.118970, Cucsa.074780, Cucsa.042700,
Cucsa.044010, Cucsa.045010, Cucsa.121110, Cucsa.017830, Cucsa.152790, Cucsa.066640, Cucsa.193200, Cucsa.159040, Cucsa.198010, Cucsa.209580, Cucsa.194320, Cucsa.273470, Cucsa.383100, Cucsa.272300, Cucsa.038040, Cucsa.213790, Cucsa.072590, Cucsa.289160, Cucsa.142500, Cucsa.192370, Cucsa.092190, Cucsa.321990, Cucsa.110080, Cucsa.342880, Cucsa.311590,
Cucsa.337620, Cucsa.273890, Cucsa.258720, Cucsa.162110, Cucsa.330280, Cucsa.170770, Cucsa.291740, Cucsa.302820, Cucsa.255150, Cucsa.040350, Cucsa.338830, Cucsa.307810, Cucsa.352960, Cucsa.285800, Cucsa.113210, Cucsa.025330, Cucsa.311260, Cucsa.197930, Cucsa.176330, Cucsa.180570, Cucsa.248890, Cucsa.321530, Cucsa.196290, Cucsa.205710, Cucsa.196540,
Cucsa.111490, Cucsa.303020, Cucsa.198650, Cucsa.341620, Cucsa.034500, Cucsa.288860, Cucsa.144310, Cucsa.101510, Cucsa.338810, Cucsa.090970, Cucsa.327660, Cucsa.375260, Cucsa.249070, Cucsa.109370, Cucsa.029920, Cucsa.273910, Cucsa.127500, Cucsa.075260, Cucsa.088950, Cucsa.308870, Cucsa.215300, Cucsa.300560, Cucsa.182640, Cucsa.255940, Cucsa.283390,
Cucsa.031990, Cucsa.238460, Cucsa.364060, Cucsa.218300, Cucsa.065540, Cucsa.169610, Cucsa.106910, Cucsa.152720, Cucsa.162470, Cucsa.195140, Cucsa.090680, Cucsa.237650, Cucsa.271250
